A KEGG organism pathway
Organism: Nitrosopumilus maritimus (Prokaryotes > Archaea > Nitrososphaerota > Nitrosopumilus)
Derived from the reference map by orthology, which does not show that the pathway is active here.

Reaction sequence 1 (genes listed for only part of it)
1) Propanoyl-CoA => (S)-Methylmalonyl-CoA. Reaction R01859. No gene is listed for this step.
2) (S)-Methylmalonyl-CoA <=> (R)-Methylmalonyl-CoA. (R)-Methylmalonyl-CoA <=> (S)-Methylmalonyl-CoA (R02765, EC 5.1.99.1). Catalysed by methylmalonyl-CoA/ethylmalonyl-CoA epimerase: Nmar_0953.
3) (R)-Methylmalonyl-CoA <=> Succinyl-CoA (R00833, EC 5.4.99.2). Catalysed by methylmalonyl-CoA mutase, N-terminal domain: Nmar_0954; methylmalonyl-CoA mutase, C-terminal domain: Nmar_0958.

Further reactions
- Oxaloacetate + Propanoyl-CoA <=> 2-Methylcitrate. 2-Methylcitrate + CoA <=> Propanoyl-CoA + Oxaloacetate + H2O (R00931, EC 2.3.3.5). Catalysed by 2-methylcitrate synthase: Nmar_1099.
- (Z)-But-2-ene-1,2,3-tricarboxylate <=> (2S,3R)-3-Hydroxybutane-1,2,3-tricarboxylate. (2S,3R)-3-Hydroxybutane-1,2,3-tricarboxylate <=> (Z)-But-2-ene-1,2,3-tricarboxylate + H2O (R04425, EC 4.2.1.99). Catalysed by aconitate hydratase A / 2-methylisocitrate dehydratase: Nmar_1482.
- Propanoyl-CoA <=> Propionyladenylate. Propionyladenylate + CoA <=> AMP + Propanoyl-CoA (R00926, EC 6.2.1.1). Catalysed by acetyl-CoA synthetase: Nmar_0701, Nmar_0866.
- Propionyladenylate <=> Propanoate. ATP + Propanoate <=> Diphosphate + Propionyladenylate (R01354, EC 6.2.1.1). Catalysed by acetyl-CoA synthetase: Nmar_0701, Nmar_0866.
- Succinate <=> Succinyl-CoA. ATP + Succinate + CoA <=> ADP + Orthophosphate + Succinyl-CoA (R00405, EC 6.2.1.5). Catalysed by succinyl-CoA synthetase alpha subunit: Nmar_1124; succinyl-CoA synthetase beta subunit: Nmar_1123.

This pathway is Propanoate metabolism - Nitrosopumilus maritimus.
KEGG pathway nmr00640
Class: Metabolism > Carbohydrate metabolism
